# D-Amino acid metabolism - Actinomyces lilanjuaniae
KEGG pathway alil00470
Organism: Actinomyces lilanjuaniae (Prokaryotes > Bacteria > Actinomycetota > Actinomyces)
Genes are placed on KEGG's reference pathway by orthology. The organism may not use every step.
Only part of this genome's gene assignments is listed here.
Class: Metabolism > Metabolism of other amino acids

Reactions
* L-Alanine <=> D-Alanine (R00401, EC 5.1.1.1). Catalysed by alanine racemase: alr (D5R93_03395).
* D-Glutamine => D-Glutamate. D-Glutamine + H2O <=> D-Glutamate + Ammonia (R01579, EC 3.5.1.2). Catalysed by phosphoribosylformylglycinamidine synthase subunit PurQ / glutaminase: purQ (D5R93_01970).
* D-Glutamate => UDP-N-acetylmuramoyl-L-alanyl-D-glutamate. ATP + UDP-N-acetylmuramoyl-L-alanine + D-Glutamate <=> ADP + Orthophosphate + UDP-N-acetylmuramoyl-L-alanyl-D-glutamate (R02783, EC 6.3.2.9). Catalysed by UDP-N-acetylmuramoylalanine--D-glutamate ligase: murD (D5R93_05130).
* LL-2,6-Diaminoheptanedioate <=> meso-2,6-Diaminoheptanedioate (R02735, EC 5.1.1.7). Catalysed by diaminopimelate epimerase: D5R93_08500.
